A KEGG organism pathway
Organism: Fusobacterium watanabei (Prokaryotes > Bacteria > Fusobacteriota > Fusobacterium)
Genes are placed on KEGG's reference pathway by orthology. The organism may not use every step.
Only part of this genome's gene assignments is listed here.

Reactions:
* Acetyl-CoA => Acetoacetyl-CoA. 2 Acetyl-CoA <=> CoA + Acetoacetyl-CoA (R00238, EC 2.3.1.9). Catalysed by acetyl-CoA C-acetyltransferase: paaJ (CCUG74246_08870).
* L-Glutamate => L-threo-3-Methylaspartate. L-threo-3-Methylaspartate <=> L-Glutamate (R00262, EC 5.4.99.1). Catalysed by methylaspartate mutase sigma subunit: glmS (CCUG74246_00850).

The pathway described above: Glyoxylate and dicarboxylate metabolism - Fusobacterium watanabei
KEGG pathway fwt00630
Class: Metabolism > Carbohydrate metabolism
